Target: ZNF750
Organism: Homo sapiens
Evidence: text mining, prediction, high-throughput screens or automatic expansion of pathway diagrams; not curated as such by hand
Identifier: Q32MQ0
Protein name: Zinc finger protein 750

Text-mined or predicted regulation:
- Transcription factors without a cited paper, each regulates transcription of ZNF750: BATF, BCL11A, EP300, GABPA, PAX5, POU2F2, SPI1, TCF12, ZEB1 [ENCODE-distal]; CEBPA, EGR1, FOXA1, GATA3 [PAZAR, DoRothEA confidence D]; CTCF [ENCODE-distal, PAZAR, DoRothEA confidence D]; FOXP2 [ReMap, DoRothEA confidence D]; TFAP2C [ARACNe-GTEx, PAZAR, DoRothEA confidence D]